Methylocystis_hirsuta (SergioBordel/ModelsMethanotrophs): Retinol metabolism
Organism: Methylocystis hirsuta
4 reactions and 3 genes.
The model file names no subsystems; reactions are grouped by the subsystem or pathway that their identifiers have in BiGG, VMH, KEGG or MetaCyc, so a group may be only a fragment of its pathway.

- Palmitoyl-CoA + Retinol <=> CoA + Retinol palmitate in the cytosol_0. Palmitoyl-CoA:retinol O-acyltransferase (EC 2.3.1.76), encoded by 369798.4.peg.1233 or 369798.4.peg.1233.
- Retinol + Acyl-CoA <=> CoA + H+ + Retinyl ester in the cytosol_0. Acyl-CoA:retinol O-acyltransferase (EC 2.3.1.76), encoded by 369798.4.peg.1233 or 369798.4.peg.1233.
- NAD + Retinol <=> NADH + H+ + Retinal in the cytosol_0. Retinol:NAD+ oxidoreductase (EC 1.1.1.1, 1.1.1.105), encoded by 369798.4.peg.2028 or 369798.4.peg.3801 or 369798.4.peg.2028 or 369798.4.peg.3801.
- Palmitoyl-CoA + 11-cis-Retinol <=> CoA + 11-cis-Retinyl palmitate in the cytosol_0. Palmitoyl-CoA:retinol O-acyltransferase (EC 2.3.1.76), encoded by 369798.4.peg.1233 or 369798.4.peg.1233.

Genes: 369798.4.peg.1233, 369798.4.peg.2028, 369798.4.peg.3801